Porphyrin metabolism - Nitrosopumilus zosterae
KEGG pathway nzt00860
Organism: Nitrosopumilus zosterae (Prokaryotes > Archaea > Nitrososphaerota > Nitrosopumilus)
The steps and any description are KEGG's general ones. This genome's genes are matched to them by orthology.
Class: Metabolism > Metabolism of cofactors and vitamins

## Cobalamin biosynthesis, anaerobic, uroporphyrinogen III => sirohydrochlorin => cobyrinate a,c-diamide (module M00924, partly present)
Step 1: Uroporphyrinogen III => Precorrin 2. 2 S-Adenosyl-L-methionine + Uroporphyrinogen III <=> 2 S-Adenosyl-L-homocysteine + Precorrin 2 (R03194, EC 2.1.1.107). Catalysed by uroporphyrin-III C-methyltransferase: NZOSNM25_001525.
Step 2: Precorrin 2 => Sirohydrochlorin. Precorrin 2 + NAD+ <=> Sirohydrochlorin + NADH + H+ (R03947, EC 1.3.1.76). Catalysed by precorrin-2 dehydrogenase: NZOSNM25_001505.
Step 3: Sirohydrochlorin => Cobalt-sirohydrochlorin. Sirohydrochlorin + Cobalt ion <=> Cobalt-sirohydrochlorin + 2 H+ (R05807, EC 4.99.1.3). Catalysed by sirohydrochlorin cobaltochelatase: NZOSNM25_002015.
Step 4: Cobalt-sirohydrochlorin => Cobalt-factor III. Cobalt-sirohydrochlorin + S-Adenosyl-L-methionine <=> Cobalt-factor III + S-Adenosyl-L-homocysteine (R05808, EC 2.1.1.151). Catalysed by precorrin-2/cobalt-factor-2 C20-methyltransferase: NZOSNM25_002053.
Step 5: Cobalt-factor III => Cobalt-precorrin 4. S-Adenosyl-L-methionine + Cobalt-factor III + Reduced acceptor <=> S-Adenosyl-L-homocysteine + Cobalt-precorrin 4 + Acceptor (R11580, EC 2.1.1.272). Catalysed by precorrin-3B C17-methyltransferase / cobalt-factor III methyltransferase: NZOSNM25_000055.
Step 6: Cobalt-precorrin 4 => Cobalt-precorrin 5A. Cobalt-precorrin 4 + S-Adenosyl-L-methionine <=> Cobalt-precorrin 5A + S-Adenosyl-L-homocysteine (R05810, EC 2.1.1.271). Catalysed by precorrin-4/cobalt-precorrin-4 C11-methyltransferase: NZOSNM25_002052.
Step 7: Cobalt-precorrin 5A => Cobalt-precorrin 5B. Cobalt-precorrin 5A + H2O <=> Cobalt-precorrin 5B + Acetaldehyde (R07772, EC 3.7.1.12). Catalysed by cobalt-precorrin 5A hydrolase: NZOSNM25_002014.
Step 8: Cobalt-precorrin 5B => Cobalt-precorrin 6. Cobalt-precorrin 5B + S-Adenosyl-L-methionine <=> Cobalt-precorrin 6 + S-Adenosyl-L-homocysteine (R07773, EC 2.1.1.195). Catalysed by cobalt-precorrin-5B (C1)-methyltransferase: NZOSNM25_002013.
Step 9: Cobalt-precorrin 6 => Cobalt-dihydro-precorrin 6. Reaction R05812. No gene is listed for this step.
Step 10: Cobalt-dihydro-precorrin 6 => Cobalt-precorrin 7. Cobalt-dihydro-precorrin 6 + S-Adenosyl-L-methionine <=> Cobalt-precorrin 7 + S-Adenosyl-L-homocysteine + CO2 (R07774, EC 2.1.1.196). Catalysed by cobalt-precorrin-6B (C15)-methyltransferase: NZOSNM25_002054.
Step 11: Cobalt-precorrin 7 => Cobalt-precorrin 8. Cobalt-precorrin 7 + S-Adenosyl-L-methionine <=> Cobalt-precorrin 8 + S-Adenosyl-L-homocysteine (R07775, EC 2.1.1.289). Catalysed by cobalt-precorrin-7 (C5)-methyltransferase: NZOSNM25_002107.
Step 12: Cobalt-precorrin 8 <=> Cobyrinate (R05814, EC 5.4.99.60). Catalysed by precorrin-8X/cobalt-precorrin-8 methylmutase: NZOSNM25_002016.
Step 13: Cobyrinate => Cob(II)yrinate a,c diamide. Cobyrinate + 2 L-Glutamine + 2 ATP + 2 H2O <=> Cob(II)yrinate a,c diamide + 2 L-Glutamate + 2 ADP + 2 Orthophosphate (R05815, EC 6.3.5.11). Catalysed by cobyrinic acid a,c-diamide synthase: NZOSNM25_002017.

## Siroheme biosynthesis, glutamyl-tRNA => siroheme (module M00846, partly present)
Step 1: L-Glutamyl-tRNA(Glu) => (S)-4-Amino-5-oxopentanoate. L-Glutamyl-tRNA(Glu) + NADPH + H+ <=> (S)-4-Amino-5-oxopentanoate + tRNA(Glu) + NADP+ (R04109, EC 1.2.1.70). Catalysed by glutamyl-tRNA reductase: NZOSNM25_001506, NZOSNM25_001777.
Step 2: (S)-4-Amino-5-oxopentanoate => 5-Aminolevulinate. 5-Aminolevulinate <=> (S)-4-Amino-5-oxopentanoate (R02272, EC 5.4.3.8). Catalysed by glutamate-1-semialdehyde 2,1-aminomutase: NZOSNM25_000869, NZOSNM25_001527.
Step 3: 5-Aminolevulinate => Porphobilinogen. 2 5-Aminolevulinate <=> Porphobilinogen + 2 H2O (R00036, EC 4.2.1.24). Catalysed by porphobilinogen synthase: NZOSNM25_001507.
Step 4: Porphobilinogen => Hydroxymethylbilane. 4 Porphobilinogen + H2O <=> Hydroxymethylbilane + 4 Ammonia (R00084, EC 2.5.1.61). Catalysed by hydroxymethylbilane synthase: NZOSNM25_001526.
Step 5: Hydroxymethylbilane => Uroporphyrinogen III. Hydroxymethylbilane <=> Uroporphyrinogen III + H2O (R03165, EC 4.2.1.75). Catalysed by uroporphyrinogen-III synthase: NZOSNM25_001524.
Step 6: Uroporphyrinogen III => Precorrin 2. Reaction R03194 (NZOSNM25_001525), as in step 1 of module M00924.
Step 7: Precorrin 2 => Sirohydrochlorin. Reaction R03947 (NZOSNM25_001505), as in step 2 of module M00924.
Step 8: Sirohydrochlorin => Siroheme. Reaction R02864. No gene is listed for this step.

## Cobalamin biosynthesis, cobyrinate a,c-diamide => cobalamin (module M00122, partly present)
Step 1: Cob(II)yrinate a,c diamide => Adenosyl cobyrinate a,c diamide. 2 ATP + 2 Cob(II)yrinate a,c diamide + [Reduced NADPH---hemoprotein reductase] <=> 2 Triphosphate + 2 Adenosyl cobyrinate a,c diamide + [Oxidized NADPH---hemoprotein reductase] (R12184, EC 2.5.1.17). Catalysed by cob(I)alamin adenosyltransferase: NZOSNM25_001069; cob(I)alamin adenosyltransferase: NZOSNM25_002018.
Step 2: Adenosyl cobyrinate a,c diamide => Adenosyl cobyrinate hexaamide. Adenosyl cobyrinate a,c diamide + 4 L-Glutamine + 4 ATP + 4 H2O <=> Adenosyl cobyrinate hexaamide + 4 L-Glutamate + 4 Orthophosphate + 4 ADP (R05225, EC 6.3.5.10). Catalysed by adenosylcobyric acid synthase: NZOSNM25_000202.
Step 3: Adenosyl cobyrinate hexaamide => Adenosyl cobinamide. ATP + Adenosyl cobyrinate hexaamide + (R)-1-Aminopropan-2-ol <=> ADP + Orthophosphate + Adenosyl cobinamide (R07302, EC 6.3.1.10). Catalysed by adenosylcobinamide-phosphate synthase: NZOSNM25_000203.
Step 4: Adenosyl cobinamide => Adenosyl cobinamide phosphate. Reaction R05221 or R06558. No gene is listed for this step.
Alternative to steps 3-4: Adenosyl cobyrinate hexaamide => Adenosyl cobinamide phosphate. Adenosyl cobyrinate hexaamide + D-1-Aminopropan-2-ol O-phosphate + ATP <=> Adenosyl cobinamide phosphate + ADP + Orthophosphate (R06529, EC 6.3.1.10). Catalysed by adenosylcobinamide-phosphate synthase: NZOSNM25_000203.
Step 5: Adenosyl cobinamide phosphate => Adenosine-GDP-cobinamide. Adenosyl cobinamide phosphate + GTP <=> Adenosine-GDP-cobinamide + Diphosphate (R05222, EC 2.7.7.62). Catalysed by adenosylcobinamide-phosphate guanylyltransferase: NZOSNM25_000205.
Step 6: New starting compound: Dimethylbenzimidazole => N1-(5-Phospho-alpha-D-ribosyl)-5,6-dimethylbenzimidazole. Reaction R04148. No gene is listed for this step.
Step 7: N1-(5-Phospho-alpha-D-ribosyl)-5,6-dimethylbenzimidazole => alpha-Ribazole. Reaction R04594. No gene is listed for this step.
Step 8: Adenosine-GDP-cobinamide + alpha-Ribazole => Cobamide coenzyme. Cobamide coenzyme + GMP <=> Adenosine-GDP-cobinamide + alpha-Ribazole (R05223, EC 2.7.8.26). Catalysed by adenosylcobinamide-GDP ribazoletransferase: NZOSNM25_000204.

## Cobalamin biosynthesis, aerobic, uroporphyrinogen III => precorrin 2 => cobyrinate a,c-diamide (module M00925, partly present)
Step 1: Uroporphyrinogen III => Precorrin 2. Reaction R03194 (NZOSNM25_001525), as in step 1 of module M00924.
Step 2: Precorrin 2 => Precorrin 3A. S-Adenosyl-L-methionine + Precorrin 2 <=> S-Adenosyl-L-homocysteine + Precorrin 3A + H+ (R03948, EC 2.1.1.130). Catalysed by precorrin-2/cobalt-factor-2 C20-methyltransferase: NZOSNM25_002053.
Step 3: Precorrin 3A => Precorrin 3B. Reaction R05217. No gene is listed for this step.
Step 4: Precorrin 3B => Precorrin 4. S-Adenosyl-L-methionine + Precorrin 3B <=> S-Adenosyl-L-homocysteine + Precorrin 4 (R05180, EC 2.1.1.131). Catalysed by precorrin-3B C17-methyltransferase / cobalt-factor III methyltransferase: NZOSNM25_000055.
Step 5: Precorrin 4 => Precorrin 5. S-Adenosyl-L-methionine + Precorrin 4 <=> S-Adenosyl-L-homocysteine + Precorrin 5 (R05181, EC 2.1.1.133). Catalysed by precorrin-4/cobalt-precorrin-4 C11-methyltransferase: NZOSNM25_002052.
Step 6: Precorrin 5 => Precorrin 6X. Reaction R05219. No gene is listed for this step.
Step 7: Precorrin 6X => Precorrin 6Y. Reaction R05150. No gene is listed for this step.
Step 8: Precorrin 6Y => Precorrin 8X. Reaction R05149. No gene is listed for this step.
Step 9: Precorrin 8X <=> Hydrogenobyrinate (R05177, EC 5.4.99.61). Catalysed by precorrin-8X/cobalt-precorrin-8 methylmutase: NZOSNM25_002016.
Step 10: Hydrogenobyrinate => Hydrogenobyrinate a,c diamide. Hydrogenobyrinate + 2 L-Glutamine + 2 ATP + 2 H2O <=> Hydrogenobyrinate a,c diamide + 2 Orthophosphate + 2 L-Glutamate + 2 ADP (R05224, EC 6.3.5.9). Catalysed by cobyrinic acid a,c-diamide synthase: NZOSNM25_002017.
Step 11: Hydrogenobyrinate a,c diamide => Cob(II)yrinate a,c diamide. Reaction R05227. No gene is listed for this step.

## Further reactions
L-Glutamate => L-Glutamyl-tRNA(Glu). tRNA(Glu) + L-Glutamate + ATP <=> L-Glutamyl-tRNA(Glu) + Diphosphate + AMP (R05578, EC 6.1.1.17). Catalysed by glutamyl-tRNA synthetase: NZOSNM25_001729.
Siroheme => 12,18-Didecarboxysiroheme. Siroheme <=> 12,18-Didecarboxysiroheme + 2 CO2 (R12000, EC 4.1.1.111). Catalysed by siroheme decarboxylase: NZOSNM25_001504.
Cob(I)yrinate a,c diamide => Adenosyl cobyrinate a,c diamide. Cob(I)yrinate a,c diamide + ATP <=> Adenosyl cobyrinate a,c diamide + Triphosphate (R05220, EC 2.5.1.17). Catalysed by cob(I)alamin adenosyltransferase: NZOSNM25_001069; cob(I)alamin adenosyltransferase: NZOSNM25_002018.
Heme => Heme O. Heme + H2O + trans,trans-Farnesyl diphosphate <=> Heme O + Diphosphate (R07411, EC 2.5.1.141). Catalysed by heme o synthase: NZOSNM25_000197, NZOSNM25_000615.
Cob(I)alamin => Cobamide coenzyme. ATP + Cob(I)alamin <=> Triphosphate + Cobamide coenzyme (R01492, EC 2.5.1.17). Catalysed by cob(I)alamin adenosyltransferase: NZOSNM25_001069; cob(I)alamin adenosyltransferase: NZOSNM25_002018.
L-Threonine O-3-phosphate => D-1-Aminopropan-2-ol O-phosphate. L-Threonine O-3-phosphate <=> D-1-Aminopropan-2-ol O-phosphate + CO2 (R06530, EC 4.1.1.81). Catalysed by threonine-phosphate decarboxylase: NZOSNM25_000201.
Cobinamide => Adenosyl cobinamide. ATP + Cobinamide <=> Triphosphate + Adenosyl cobinamide (R07268, EC 2.5.1.17). Catalysed by cob(I)alamin adenosyltransferase: NZOSNM25_001069; cob(I)alamin adenosyltransferase: NZOSNM25_002018.
